Organism: Prasinoderma coloniale
Source: MapMan bin assignment (PLAZA 5.0)

TRM6-TRM61 adenosine-methyltransferase complex (2):
PRCOL_00001952, PRCOL_00006622

Guanosine-methyltransferase (2):
PRCOL_00004046 PRCOL_00005313

Guanosine-methyltransferase (3):
PRCOL_00000725 PRCOL_00003979 PRCOL_00005492

Adenosine-methyltransferase (1):
PRCOL_00001885

TRM7-TRM732/TRM734 cytidine/guanosine-methyltransferase complex (2):
PRCOL_00001629, PRCOL_00001957

TRM8-TRM82 guanosine-methyltransferase complex (2):
PRCOL_00006778, PRCOL_00003713

TRM9-TRM112 uridine-methyltransferase complex (2):
PRCOL_00005291, PRCOL_00005343

TRM11-TRM112 guanosine-methyltransferase complex (2):
PRCOL_00003583 PRCOL_00005343

Guanosine-methyltransferase (1):
PRCOL_00005295

Uridine-methyltransferase (1):
PRCOL_00006587

Guanosine-methyltransferase (1):
PRCOL_00006953

Cytidine-methyltransferase (4):
PRCOL_00002419, PRCOL_00004940, PRCOL_00005625, PRCOL_00006481

MapMan bin: RNA processing > RNA modification > tRNA methylation
Identifier: 16.5.7
Parent bin: RNA processing > RNA modification
Child terms with annotated genes: RNA processing > RNA modification > tRNA methylation > TRM6-TRM61 tRNA adenosine-methyltransferase complex (2); RNA processing > RNA modification > tRNA methylation > tRNA guanosine-methyltransferase (TRM5) (2); RNA processing > RNA modification > tRNA methylation > tRNA guanosine-methyltransferase (TRM10) (3); RNA processing > RNA modification > tRNA methylation > tRNA adenosine-methyltransferase (TRM13) (1); RNA processing > RNA modification > tRNA methylation > TRM7-TRM732/TRM734 tRNA cytidine/guanosine-methyltransferase complex (2); RNA processing > RNA modification > tRNA methylation > TRM8-TRM82 tRNA guanosine-methyltransferase complex (2); RNA processing > RNA modification > tRNA methylation > TRM9-TRM112 tRNA uridine-methyltransferase complex (2); RNA processing > RNA modification > tRNA methylation > TRM11-TRM112 tRNA guanosine-methyltransferase complex (2); RNA processing > RNA modification > tRNA methylation > tRNA guanosine-methyltransferase (TRM1) (1); RNA processing > RNA modification > tRNA methylation > tRNA uridine-methyltransferase (TRM2) (1); RNA processing > RNA modification > tRNA methylation > tRNA guanosine-methyltransferase (TRM3) (1); RNA processing > RNA modification > tRNA methylation > tRNA cytidine-methyltransferase (TRM4) (4)
